# Arginine biosynthesis - Oceanicaulis alexandrii
KEGG pathway oax00220
Organism: Oceanicaulis alexandrii (Prokaryotes > Bacteria > Alphaproteobacteria > Oceanicaulis)
Projected from a reference pathway through KEGG orthologs, so not all of it need apply to this organism.
Only part of this genome's gene assignments is listed here.
Class: Metabolism > Amino acid metabolism

## Arginine biosynthesis, glutamate => acetylcitrulline => arginine (module M00845, complete in this genome)
1) L-Glutamate => N-Acetyl-L-glutamate. Acetyl-CoA + L-Glutamate <=> CoA + N-Acetyl-L-glutamate (R00259, EC 2.3.1.1). Catalysed by bifunctional N-acetylglutamate synthase/kinase: ABWI01_06285.
2) N-Acetyl-L-glutamate => N-Acetyl-L-glutamate 5-phosphate. ATP + N-Acetyl-L-glutamate <=> ADP + N-Acetyl-L-glutamate 5-phosphate (R02649, EC 2.7.2.8). Catalysed by bifunctional N-acetylglutamate synthase/kinase: ABWI01_06285.
3) N-Acetyl-L-glutamate 5-phosphate => N-Acetyl-L-glutamate 5-semialdehyde. N-Acetyl-L-glutamate 5-semialdehyde + Orthophosphate + NADP+ <=> N-Acetyl-L-glutamate 5-phosphate + NADPH + H+ (R03443, EC 1.2.1.38). Catalysed by N-acetyl-gamma-glutamyl-phosphate reductase: argC (ABWI01_06280).
4) N-Acetyl-L-glutamate 5-semialdehyde => N-Acetylornithine. N-Acetylornithine + 2-Oxoglutarate <=> N-Acetyl-L-glutamate 5-semialdehyde + L-Glutamate (R02283, EC 2.6.1.11). Catalysed by acetylornithine/N-succinyldiaminopimelate aminotransferase: ABWI01_11885.
5) N-Acetylornithine + Carbamoyl phosphate => N-Acetyl-L-citrulline. Carbamoyl phosphate + N-Acetylornithine <=> Orthophosphate + N-Acetyl-L-citrulline (R07245, EC 2.1.3.9). Catalysed by N-acetylornithine carbamoyltransferase: ABWI01_06290.
6) N-Acetyl-L-citrulline => L-Citrulline. N-Acetyl-L-citrulline + H2O <=> Acetate + L-Citrulline (R09107, EC 3.5.1.16). Catalysed by acetylornithine deacetylase: argE (ABWI01_10395).
7) L-Citrulline + L-Aspartate => N-(L-Arginino)succinate. ATP + L-Citrulline + L-Aspartate <=> AMP + Diphosphate + N-(L-Arginino)succinate (R01954, EC 6.3.4.5). Catalysed by argininosuccinate synthase: ABWI01_07165.
8) N-(L-Arginino)succinate => L-Arginine + Fumarate. N-(L-Arginino)succinate <=> Fumarate + L-Arginine (R01086, EC 4.3.2.1). Catalysed by argininosuccinate lyase: argH (ABWI01_06515).

## Ornithine-ammonia cycle (module M00978, partly present)
1) Ammonia => L-Glutamine. ATP + L-Glutamate + Ammonia <=> ADP + Orthophosphate + L-Glutamine (R00253, EC 6.3.1.2). Catalysed by glutamine synthetase: glnA (ABWI01_00520).
2) L-Glutamine => Carbamoyl phosphate. 2 ATP + L-Glutamine + HCO3- + H2O <=> 2 ADP + Orthophosphate + L-Glutamate + Carbamoyl phosphate (R00575, EC 6.3.5.5). Catalysed by carbamoyl-phosphate synthase large subunit: carB (ABWI01_05285); carbamoyl-phosphate synthase small subunit: carA (ABWI01_05245).
3) Carbamoyl phosphate => L-Citrulline. Reaction R01398.
4) L-Citrulline => N-(L-Arginino)succinate. Reaction R01954 (ABWI01_07165), as in step 7 of module M00845.
5) N-(L-Arginino)succinate => L-Arginine. Reaction R01086 (argH), as in step 8 of module M00845.
6) L-Arginine => CO2 + Ammonia. Reaction R13308.

## Further reactions
- N-Acetylornithine => L-Ornithine. N-Acetylornithine + H2O <=> Acetate + L-Ornithine (R00669, EC 3.5.1.16). Catalysed by acetylornithine deacetylase: argE.
- L-Glutamate <=> Ammonia. L-Glutamate + NAD+ + H2O <=> 2-Oxoglutarate + Ammonia + NADH + H+ (R00243, EC 1.4.1.2). Catalysed by glutamate dehydrogenase: ABWI01_07480.
- L-Glutamine => Ammonia. L-Glutamine + H2O <=> L-Glutamate + Ammonia (R00256, EC 3.5.1.2, 6.3.5.5). Catalysed by glutaminase: ABWI01_10080; carbamoyl-phosphate synthase large subunit: carB; carbamoyl-phosphate synthase small subunit: carA; phosphoribosylformylglycinamidine synthase subunit PurQ / glutaminase: purQ (ABWI01_13585).
- 2-Oxoglutarate => L-Glutamate. L-Aspartate + 2-Oxoglutarate <=> Oxaloacetate + L-Glutamate (R00355, EC 2.6.1.1). Catalysed by aspartate aminotransferase: ABWI01_03005, ABWI01_05340.

## Modules complete in this genome
- Ornithine biosynthesis, glutamate => ornithine (M00028)
- Arginine biosynthesis, glutamate => acetylcitrulline => arginine (M00845)
